Lipid metabolism > fatty acid metabolism > plastidial fatty acid synthase (ptFAS) system > hydroxyacyl-ACP dehydratase (ptHD)
Oryza sativa Japonica Group, MapMan bin assignment (MapMan store resource 541)

Identifier: 5.1.4.3
Parent bin: Lipid metabolism > fatty acid metabolism > plastidial fatty acid synthase (ptFAS) system

Genes assigned to this bin (2):
- LOC4338898 (uncharacterized LOC4338898)
- LOC4344973 (uncharacterized LOC4344973)
